MapMan bin: Coenzyme metabolism > chlorophyll metabolism > chlorophyll biosynthesis > chlorophyll synthase (CHLG)
Species: Marchantia polymorpha
Database: MapMan bin assignment (MapMan store resource 538)
Identifier: 7.13.1.5
Parent bin: Coenzyme metabolism > chlorophyll metabolism > chlorophyll biosynthesis

Genes assigned to this bin (1):
- mapoly0045s0080
